Glycine biosynthesis in Caproiciproducens galactitolivorans

Class: Amino-acid biosynthesis. Proteins placed by automatic annotation (unreviewed entries).

Sub-pathway: glycine from L-serine
Step 1 of 1: glycine hydroxymethyltransferase (EC 2.1.2.1). Genes: glyA (CAGA_02390, A0A4Z0Y294)
  (6R)-5,10-methylene-5,6,7,8-tetrahydrofolate + glycine + H2O = (6S)-5,6,7,8-tetrahydrofolate + L-serine [RHEA:15481]
